EMBL GEMs Streptomyces flavovariabilis NRRL B 16367: Fatty acid activation
Organism: Streptomyces flavovariabilis NRRL B 16367
6 reactions and 4 genes.
The model file names no subsystems; reactions are grouped by the subsystem or pathway that their identifiers have in BiGG, VMH, KEGG or MetaCyc, so a group may be only a fragment of its pathway.

1. Fatty acid  CoA ligase  hexadecanoate, EC 6.2.1.3
   ATP + Coenzyme A + Hexadecanoate (n-C16:0) => AMP + Palmitoyl-CoA (n-C16:0CoA) + Diphosphate  (cytosol)
   Genes: WP_031130965.1 or WP_031134148.1 or WP_031141600.1 or WP_031143781.1

2. Fatty acid  CoA ligase  hexadecenoate
   ATP + Coenzyme A + Hexadecenoate (n-C16:1) => AMP + Hexadecenoyl-CoA (n-C16:1CoA) + Diphosphate  (cytosol)
   Genes: WP_031134148.1 or WP_031141600.1 or WP_031143781.1

3. Fatty acid  CoA ligase  octadecanoate, EC 6.2.1.3
   ATP + Coenzyme A + Octadecanoate (n-C18:0) => AMP + Diphosphate + Stearoyl-CoA (n-C18:0CoA)  (cytosol)
   Genes: WP_031143781.1

4. Fatty acid  CoA ligase  octadecenoate
   ATP + Coenzyme A + Octadecenoate (n-C18:1) => AMP + Octadecenoyl-CoA (n-C18:1CoA) + Diphosphate  (cytosol)
   Genes: WP_031134148.1 or WP_031141600.1 or WP_031143781.1

5. Fatty-acid--CoA ligase
   ATP + Coenzyme A + Arachidic acid => AMP + Diphosphate + Arachidyl coenzyme A  (cytosol)
   Genes: WP_031143781.1

6. Fatty-acid--CoA ligase (octanoate), EC 6.2.1.3
   ATP + Coenzyme A + Octanoate (n-C8:0) => AMP + Octanoyl-CoA (n-C8:0CoA) + Diphosphate  (cytosol)
   Genes: WP_031143781.1